Dimethylallyl diphosphate biosynthesis in Leptonychotes weddellii

Class: Isoprenoid biosynthesis. Proteins placed by automatic annotation (unreviewed entries).

Sub-pathway: dimethylallyl diphosphate from isopentenyl diphosphate
Step 1 of 1: isopentenyl-diphosphate Delta-isomerase (EC 5.3.3.2). Genes: IDI1 (A0A2U3XIZ9)
  isopentenyl diphosphate = dimethylallyl diphosphate [RHEA:23284]
